Organism: Lupinus albus
Source: MapMan bin assignment (PLAZA 5.0)

Genes assigned to this bin (1):
- Lalb_Chr20g0109571

MapMan bin: Phytohormone action > signalling peptides > NCRP (non-cysteine-rich-peptide) category > phytosulfokine activity > pythosulfokine peptide receptor (PSKR)
Identifier: 11.10.1.2.2
Parent bin: Phytohormone action > signalling peptides > NCRP (non-cysteine-rich-peptide) category > phytosulfokine activity
